L-histidine biosynthesis in Cupriavidus gilardii J11

Class: Amino-acid biosynthesis. Proteins placed by automatic annotation (unreviewed entries).

Sub-pathway: L-histidine from 5-phospho-alpha-D-ribose 1-diphosphate
Step 1 of 9: ATP phosphoribosyltransferase (EC 2.4.2.17). Genes: hisG (L602_003000000650, A0A562BE79)
  1-(5-phospho-beta-D-ribosyl)-ATP + diphosphate = 5-phospho-alpha-D-ribose 1-diphosphate + ATP [RHEA:18473]
Step 2 of 9: phosphoribosyl-ATP diphosphatase (EC 3.6.1.31). Genes: hisE (L602_003000000730, A0A562BF19)
  1-(5-phospho-beta-D-ribosyl)-ATP + H2O = 1-(5-phospho-beta-D-ribosyl)-5'-AMP + diphosphate + H(+) [RHEA:22828]
Step 3 of 9: phosphoribosyl-AMP cyclohydrolase (EC 3.5.4.19); phosphoribosyl-ATP diphosphatase (EC 3.6.1.31). Genes: hisI (L602_003000000720, A0A562BEW4)
  1-(5-phospho-beta-D-ribosyl)-5'-AMP + H2O = 1-(5-phospho-beta-D-ribosyl)-5-[(5-phospho-beta-D-ribosylamino)methylideneamino]imidazole-4-carboxamide [RHEA:20049]
  1-(5-phospho-beta-D-ribosyl)-ATP + H2O = 1-(5-phospho-beta-D-ribosyl)-5'-AMP + diphosphate + H(+) [RHEA:22828]
Step 4 of 9: 1-(5-phosphoribosyl)-5-[(5-phosphoribosylamino)methylideneamino]imidazole-4-carboxamide isomerase (EC 5.3.1.16). Genes: hisA (L602_003000000700, A0A562BE82)
  1-(5-phospho-beta-D-ribosyl)-5-[(5-phospho-beta-D-ribosylamino)methylideneamino]imidazole-4-carboxamide = 5-[(5-phospho-1-deoxy-D-ribulos-1-ylimino)methylamino]-1-(5-phospho-beta-D-ribosyl)imidazole-4-carboxamide [RHEA:15469]
Step 5 of 9: imidazole glycerol-phosphate synthase (EC 4.3.2.10). Genes: hisF (L602_003000000710, A0A562BEL5)
  5-[(5-phospho-1-deoxy-D-ribulos-1-ylimino)methylamino]-1-(5-phospho-beta-D-ribosyl)imidazole-4-carboxamide + L-glutamine = D-erythro-1-(imidazol-4-yl)glycerol 3-phosphate + 5-amino-1-(5-phospho-beta-D-ribosyl)imidazole-4-carboxamide + L-glutamate + H(+) [RHEA:24793]
Step 5 of 9: imidazole glycerol-phosphate synthase (EC 4.3.2.10); glutaminase (EC 3.5.1.2). Genes: hisH (L602_003000000690, A0A562BEB3)
  5-[(5-phospho-1-deoxy-D-ribulos-1-ylimino)methylamino]-1-(5-phospho-beta-D-ribosyl)imidazole-4-carboxamide + L-glutamine = D-erythro-1-(imidazol-4-yl)glycerol 3-phosphate + 5-amino-1-(5-phospho-beta-D-ribosyl)imidazole-4-carboxamide + L-glutamate + H(+) [RHEA:24793]
  L-glutamine + H2O = L-glutamate + NH4(+) [RHEA:15889]
Step 6 of 9: imidazoleglycerol-phosphate dehydratase (EC 4.2.1.19). Genes: hisB (L602_003000000680, A0A562BE78)
  D-erythro-1-(imidazol-4-yl)glycerol 3-phosphate = 3-(imidazol-4-yl)-2-oxopropyl phosphate + H2O [RHEA:11040]
Step 7 of 9: histidinol-phosphate transaminase (EC 2.6.1.9). Genes: hisC (L602_003500000100, A0A562BC87), hisC (L602_003000000670, A0A562BEA1)
  L-histidinol phosphate + 2-oxoglutarate = 3-(imidazol-4-yl)-2-oxopropyl phosphate + L-glutamate [RHEA:23744]
Step 8 of 9: histidinol-phosphatase (EC 3.1.3.15). Genes: L602_001800000240 (A0A562BPP2)
  L-histidinol phosphate + H2O = L-histidinol + phosphate [RHEA:14465]
Step 9 of 9: histidinol dehydrogenase (EC 1.1.1.23). Genes: hisD (L602_003000000660, A0A562BE87)
  L-histidinol + 2 NAD(+) + H2O = L-histidine + 2 NADH + 3 H(+) [RHEA:20641]

Not placed at a step:
Other members. Genes: hisZ (L602_000200000290, A0A562BMX4)
